CTP biosynthesis via de novo pathway in Streptomonospora litoralis

Class: Pyrimidine metabolism. Proteins placed by automatic annotation (unreviewed entries).

Sub-pathway: UDP from UMP (UMPK route)
Step 1 of 1: UMP kinase (EC 2.7.4.22). Genes: pyrH (EKD16_19480, A0A4P6Q8S9)
  UMP + ATP = UDP + ADP [RHEA:24400]

Sub-pathway: CTP from UDP
Step 2 of 2: CTP synthase (glutamine hydrolyzing) (EC 6.3.4.2). Genes: pyrG (EKD16_11080, A0A4P6Q3X9)
  UTP + L-glutamine + ATP + H2O = CTP + L-glutamate + ADP + phosphate + 2 H(+) [RHEA:26426]
  L-glutamine + H2O = L-glutamate + NH4(+) [RHEA:15889]
  UTP + NH4(+) + ATP = CTP + ADP + phosphate + 2 H(+) [RHEA:16597]
